Serine biosynthesis in Frigoribacterium NBH87

Genome GCF_014217665.1 (Actinomycetota); 4 of 4 orthologous groups present.

- SerA, Phosphoglycerate dehydrogenase (COG0111; EC 1.1.1.95): F1C15_RS00575 (WP_185232379.1, 337 aa), F1C15_RS12720 (WP_185231608.1, 317 aa), F1C15_RS14505 (WP_056053508.1, 529 aa)
  (2R)-3-phosphoglycerate + NAD(+) = 3-phosphooxypyruvate + NADH + H(+)
- SerC, Phosphoserine aminotransferase (COG1932; EC 2.6.1.52): F1C15_RS06255 (WP_185233637.1, 370 aa)
  (1) O-phospho-L-serine + 2-oxoglutarate = 3-phosphooxypyruvate + L-glutamate. (2) 4-(phosphooxy)-L-threonine + 2-oxoglutarate = (R)-3-hydroxy-2-oxo-4-phosphooxybutanoate + L-glutamate
- SerB, Phosphoserine phosphatase (COG0560; EC 3.1.3.3): F1C15_RS02050 (WP_056054879.1, 212 aa), F1C15_RS12575 (WP_185231573.1, 794 aa)
  (1) O-phospho-L-serine + H2O = L-serine + phosphate. (2) O-phospho-D-serine + H2O = D-serine + phosphate
- GlyA, Glycine/serine hydroxymethyltransferase (COG0112; EC 2.1.2.1): F1C15_RS06685 (WP_185233722.1, 424 aa)
  (6R)-5,10-methylene-5,6,7,8-tetrahydrofolate + glycine + H2O = (6S)-5,6,7,8-tetrahydrofolate + L-serine
